Estrogen biosynthesis in Oryzias sinensis

Class: Steroid biosynthesis. Proteins placed by automatic annotation (unreviewed entries).

Member: 17beta-estradiol 17-dehydrogenase (EC 1.1.1.62). Genes: ENSOSIG00000001196.1 (A0A8C7WRH1)
  17beta-estradiol + NADP(+) = estrone + NADPH + H(+) [RHEA:24616]
  17beta-estradiol + NAD(+) = estrone + NADH + H(+) [RHEA:24612]
